Motor proteins - Fusarium graminearum
KEGG pathway fgr04814
Organism: Fusarium graminearum (Eukaryotes > Fungi > Ascomycetes > Sordariomycetes)
Projected from a reference pathway through KEGG orthologs, so not all of it need apply to this organism.
Class: Cellular Processes > Cell motility

## Genes
  FGSG_09607: dynein heavy chain [K10413]
  FGSG_00428: hypothetical protein [K10415]
  FGSG_09418: hypothetical protein [K10416]
  FGSG_00886: hypothetical protein [K10418]
  FGSG_08599: hypothetical protein [K10419]
  FGSG_05152: dynactin [K04648]
  FGSG_06588: hypothetical protein [K10426]
  FGSG_10315: hypothetical protein [K10427]
  FGSG_10385: alpha-centractin [K16575]
  FGSG_08621: F-actin capping protein subunit alpha [K10364]
  FGSG_01226: F-actin capping protein subunit beta [K10365]
  FGSG_10736: hypothetical protein [K16536]
  FGSG_00397: tubulin alpha chain [K07374]
  FGSG_00639: tubulin alpha chain [K07374]
  FGSG_06611: tubulin beta chain [K07375]
  FGSG_09530: tubulin beta chain [K07375]
  FGSG_09993: tubulin gamma chain [K10389]
  FGSG_05088: kinesin heavy chain [K10396; EC 5.6.1.3]
  FGSG_10189: hypothetical protein [K10392]
  FGSG_00697: hypothetical protein [K10398]
  FGSG_01004: hypothetical protein [K11498]
  FGSG_04890: hypothetical protein [K10401]
  FGSG_06149: hypothetical protein [K10393]
  FGSG_02054: hypothetical protein [K10405; EC 5.6.1.4]
  FGSG_01410: myosin-5 [K10356]
  FGSG_07469: myosin-2B [K10357]
  FGSG_08719: hypothetical protein [K10352]
  FGSG_07335: actin [K10355]
  FGSG_07443: hypothetical protein [K17945]
